L-valine biosynthesis in Helicobacter pullorum MIT 98-5489

Class: Amino-acid biosynthesis. Proteins placed by automatic annotation (unreviewed entries).

Sub-pathway: L-valine from pyruvate
Step 1 of 4: acetolactate synthase (EC 2.2.1.6). Genes: ilvB (HPMG_00658, C5EZ86), ilvN (HPMG_00659, C5EZ87)
  2 pyruvate + H(+) = (2S)-2-acetolactate + CO2 [RHEA:25249]
Step 2 of 4: ketol-acid reductoisomerase (NADP(+)) (EC 1.1.1.86); ketol-acid reductoisomerase [NAD(P)(+)] (EC 1.1.1.383). Genes: ilvC (HPMG_00956, C5EZQ5)
  (2R)-2,3-dihydroxy-3-methylbutanoate + NADP(+) = (2S)-2-acetolactate + NADPH + H(+) [RHEA:22068]
  (2R,3R)-2,3-dihydroxy-3-methylpentanoate + NADP(+) = (S)-2-ethyl-2-hydroxy-3-oxobutanoate + NADPH + H(+) [RHEA:13493]
Step 3 of 4: dihydroxy-acid dehydratase (EC 4.2.1.9). Genes: ilvD (HPMG_00104, C5EXA3)
  (2R,3R)-2,3-dihydroxy-3-methylpentanoate = (S)-3-methyl-2-oxopentanoate + H2O [RHEA:27694]
  (2R)-2,3-dihydroxy-3-methylbutanoate = 3-methyl-2-oxobutanoate + H2O [RHEA:24809]
Step 4 of 4: branched-chain-amino-acid transaminase (EC 2.6.1.42). Genes: ilvE (HPMG_01835, C5F284)
  L-leucine + 2-oxoglutarate = 4-methyl-2-oxopentanoate + L-glutamate [RHEA:18321]
  L-valine + 2-oxoglutarate = 3-methyl-2-oxobutanoate + L-glutamate [RHEA:24813]
  L-isoleucine + 2-oxoglutarate = (S)-3-methyl-2-oxopentanoate + L-glutamate [RHEA:24801]
